Aspergillus_novoparasiticus_CBS_126849_GCA_009176405.1-O--206.01691262514115 (zoey-rw/soil_microbe_GEMs): Fatty Acid Degradation
Organism: Aspergillus novoparasiticus
4 reactions and 2 genes.
The model file names no subsystems; reactions are grouped by the subsystem or pathway that their identifiers have in BiGG, VMH, KEGG or MetaCyc, so a group may be only a fragment of its pathway.

1. primary alcohol:NAD+ oxidoreductase (1.1.1.1) (UF00014_C)
   2-Methylbutanal + H+ + NADH(2-) <=> 2-methylbutan-1-ol + NAD(1-)  (cytosol)
   Genes: KAB8221630.1

2. primary alcohol:NAD+ oxidoreductase (1.1.1.1) (UF00016_C)
   2-methylpropanal + H+ + NADH(2-) <=> isobutanol + NAD(1-)  (cytosol)
   Genes: KAB8221630.1

3. acetyl-CoA:acetyl-CoA C-acetyltransferase (2.3.1.9) (UF01058_C)
   2 acetyl-CoA(4-) <=> acetoacetyl-CoA(4-) + coenzyme A(4-)  (cytosol)
   Genes: KAB8226012.1

4. acetyl-CoA:acetyl-CoA C-acetyltransferase (2.3.1.9) (UF01058_M)
   2 acetyl-CoA(4-) <=> acetoacetyl-CoA(4-) + coenzyme A(4-)  (mitochondrion)
   Genes: KAB8226012.1

Genes: KAB8221630.1, KAB8226012.1